L-arabinan degradation in Serpula lacrymans var. lacrymans S7.3

Class: Glycan metabolism. Proteins placed by automatic annotation (unreviewed entries).

Other members. Genes: SERLA73DRAFT_79468 (F8QGI6)
